Carbohydrate-active enzymes of one genome, by CAZy family (locus or protein name [GenBank protein]).
Glycoside Hydrolases (GH) in 20 proteins; GlycosylTransferases (GT) in 27 proteins; Carbohydrate-Binding Modules (CBM) in 12 proteins

GH2 (1): ACKN8S_01960 [XOB68088.1]
GH8 (1): ACKN8S_10625 [XOB67317.1]
GH13 (2): ACKN8S_10540 (GtfA) [XOB67300.1]; ACKN8S_00440 [XOB67810.1]
GH25+CBM50+CBM50 (1): ACKN8S_04675 [XOB68576.1]
GH25+CBM50+CBM50+CBM50 (1): ACKN8S_05380 [XOB68715.1]
GH31 (1): ACKN8S_06375 [XOB68887.1]
GH36 (1): ACKN8S_05710 [XOB68773.1]
GH42 (1): ACKN8S_06870 [XOB66625.1]
GH53 (1): ACKN8S_09185 [XOB67053.1]
GH65 (1): ACKN8S_00315 [XOB67787.1]
GH68 (1): ACKN8S_06195 [XOB68853.1]
GH73 (4): ACKN8S_08815 [XOB66995.1]; ACKN8S_09250 [XOB67066.1]; ACKN8S_09785 [XOB67160.1]; ACKN8S_12270 [XOB67611.1]
GH73+CBM50+CBM50+CBM50+CBM50 (1): ACKN8S_12465 [XOB67648.1]
GHnc (1): ACKN8S_05350 [XOB68709.1]
GT2 (7): ACKN8S_06595 [XOB66575.1]; ACKN8S_02090 [XOB68114.1]; ACKN8S_12670 [XOB67685.1]; ACKN8S_10630 [XOB67318.1]; ACKN8S_06610 [XOB66578.1]; ACKN8S_09335 [XOB67078.1]; ACKN8S_09370 [XOB67085.1]
GT4 (6): ACKN8S_09270 [XOB67070.1]; ACKN8S_09105 [XOB67037.1]; ACKN8S_09100 [XOB67036.1]; ACKN8S_02350 [XOB68163.1]; ACKN8S_06730 (GtfA) [XOB66599.1]; ACKN8S_02355 [XOB68164.1]
GT8 (2): ACKN8S_06725 (GtfB) [XOB66598.1]; ACKN8S_05860 [XOB68801.1]
GT28 (1): ACKN8S_03765 (MurG) [XOB68399.1]
GT51 (2): ACKN8S_08700 [XOB66975.1]; ACKN8S_05770 [XOB68784.1]
GT111 (2): ACKN8S_09345 [XOB67080.1]; ACKN8S_09375 [XOB67086.1]
GT113 (2): ACKN8S_09355 [XOB67082.1]; ACKN8S_06760 [XOB66605.1]
GT119 (2): ACKN8S_02995 [XOB68283.1]; ACKN8S_04000 [XOB68445.1]
GT125 (1): ACKN8S_09360 [XOB67083.1]
GT131 (1): ACKN8S_06600 [XOB66576.1]
GTnc (1): ACKN8S_09340 [XOB67079.1]
CBM34+GH13 (1): ACKN8S_10835 [XOB67355.1]
CBM50 (6): ACKN8S_02680 [XOB68226.1]; ACKN8S_08950 [XOB67020.1]; ACKN8S_08935 [XOB68929.1]; ACKN8S_12310 [XOB67619.1]; ACKN8S_10775 [XOB67345.1]; ACKN8S_08445 [XOB66927.1]
CBM50+CBM50 (1): ACKN8S_03935 [XOB68433.1]
CBM50+GHnc (1): ACKN8S_13130 [XOB69054.1]

Name of this entry: Limosilactobacillus reuteri ZJ617.